Carbohydrate-active enzymes of one genome, by CAZy family (locus or protein name [GenBank protein]).
Glycoside Hydrolases (GH) in 68 proteins; GlycosylTransferases (GT) in 47 proteins; Polysaccharide Lyases (PL) in 3 proteins; Carbohydrate Esterases (CE) in 4 proteins; Carbohydrate-Binding Modules (CBM) in 13 proteins

GH1 (7): CRN13_05810 [ATM19964.1]; CRN13_18895 [ATM22334.1]; CRN13_17205 [ATM22031.1]; CRN13_03095 [ATM19477.1]; CRN13_04595 [ATM19749.1]; CRN13_07165 [ATM20200.1]; CRN13_11300 [ATM20945.1]
GH2 (1): CRN13_12230 (LacZ) [ATM21115.1]
GH3 (3): CRN13_14810 [ATM21587.1]; CRN13_15625 [ATM21739.1]; CRN13_07205 [ATM20208.1]
GH4 (5): CRN13_26090 [ATM23616.1]; CRN13_14970 [ATM21618.1]; CRN13_26465 [ATM23686.1]; CRN13_23960 [ATM23249.1]; CRN13_23175 [ATM23114.1]
GH5 (1): CRN13_12615 [ATM21184.1]
GH8 (2): CRN13_27155 [ATM23811.1]; CRN13_27205 [ATM24071.1]
GH13 (3): CRN13_23165 (TreC) [ATM23112.1]; CRN13_08225 [ATM20391.1]; CRN13_26915 [ATM23770.1]
GH18 (1): CRN13_15140 [ATM21650.1]
GH20 (1): CRN13_23145 [ATM23108.1]
GH23 (6): CRN13_08530 [ATM20441.1]; CRN13_24255 [ATM23304.1]; CRN13_21990 [ATM22897.1]; CRN13_09210 [ATM20569.1]; CRN13_05490 [ATM19903.1]; CRN13_02745 [ATM19410.1]
GH23+CBM50+CBM50 (1): CRN13_20790 [ATM22680.1]
GH24 (1): CRN13_08560 [ATM20446.1]
GH31 (1): CRN13_17125 [ATM22017.1]
GH32 (2): CRN13_18880 [ATM22331.1]; CRN13_03875 [ATM19615.1]
GH36 (1): CRN13_25520 [ATM23512.1]
GH37 (2): CRN13_09255 (TreA) [ATM20578.1]; CRN13_27265 (TreF) [ATM23831.1]
GH42 (2): CRN13_19675 [ATM22472.1]; CRN13_23340 [ATM23146.1]
GH43 (1): CRN13_21380 [ATM22781.1]
GH43+CBM91 (2): CRN13_22970 [ATM23073.1]; CRN13_22840 [ATM23051.1]
GH53 (1): CRN13_19680 [ATM22473.1]
GH77 (1): CRN13_00545 [ATM19003.1]
GH78 (1): CRN13_13505 [ATM21348.1]
GH88 (1): CRN13_02600 [ATM19386.1]
GH91 (1): CRN13_25495 [ATM23510.1]
GH102 (1): CRN13_04095 [ATM19653.1]
GH103 (1): CRN13_04675 [ATM19765.1]
GH105 (1): CRN13_08695 [ATM20470.1]
GH108 (1): CRN13_11990 [ATM21071.1]
GH127 (1): CRN13_26825 [ATM23753.1]
GH154 (1): CRN13_02590 [ATM19384.1]
GH186 (2): CRN13_15850 (MdoG) [ATM21782.1]; CRN13_13895 (MdoD) [ATM21421.1]
GHnc (6): CRN13_26925 [ATM23771.1]; CRN13_27385 [ATM24088.1]; CRN13_12460 [ATM21159.1]; CRN13_28530 [ATM24285.1]; CRN13_29630 [ATM24475.1]; CRN13_15680 [ATM21750.1]
GT1 (1): CRN13_23930 [ATM23244.1]
GT2 (15): CRN13_07600 [ATM20279.1]; CRN13_26645 [ATM23720.1]; CRN13_00175 [ATM18931.1]; CRN13_26710 [ATM23731.1]; CRN13_07565 [ATM20272.1]; CRN13_27195 (BcsA) [ATM23819.1]; CRN13_07670 [ATM20292.1]; CRN13_07575 [ATM20274.1]; CRN13_26635 [ATM23718.1]; CRN13_07570 [ATM20273.1]; CRN13_15845 [ATM21781.1]; CRN13_27135 (BcsA) [ATM23807.1]; CRN13_07680 [ATM20294.1]; CRN13_20495 [ATM22628.1]; CRN13_00250 [ATM18946.1]
GT4 (3): CRN13_26650 [ATM23721.1]; CRN13_07675 [ATM20293.1]; CRN13_26655 [ATM23722.1]
GT5 (2): CRN13_00505 [ATM18995.1]; CRN13_29100 [ATM24375.1]
GT9 (5): CRN13_26685 [ATM23726.1]; CRN13_15205 [ATM21663.1]; CRN13_26660 (RfaQ) [ATM23723.1]; CRN13_26690 [ATM23727.1]; CRN13_26670 (fragment) [ATM24066.1]
GT19 (1): CRN13_20945 [ATM22702.1]
GT20 (1): CRN13_08680 [ATM20467.1]
GT26 (1): CRN13_25050 [ATM23433.1]
GT28 (1): CRN13_21480 (MurG) [ATM22801.1]
GT30 (1): CRN13_26640 [ATM23719.1]
GT35 (3): CRN13_00510 [ATM18996.1]; CRN13_29105 [ATM24376.1]; CRN13_00540 [ATM19002.1]
GT51 (4): CRN13_21115 (MrcB) [ATM22731.1]; CRN13_00640 [ATM19022.1]; CRN13_01540 [ATM19184.1]; CRN13_05680 [ATM19938.1]
GT56 (1): CRN13_25060 [ATM23435.1]
GT73 (1): CRN13_26680 [ATM23725.1]
GT83 (1): CRN13_00190 [ATM18934.1]
GT111+GT8 (1): CRN13_07660 [ATM20290.1]
GT119 (2): CRN13_21485 [ATM22802.1]; CRN13_18075 [ATM22181.1]
GT120 (1): CRN13_25055 [ATM23434.1]
GT121 (1): CRN13_26675 [ATM24067.1]
PL9 (1): CRN13_25895 [ATM23578.1]
PL22 (2): CRN13_03850 [ATM19610.1]; CRN13_03885 [ATM19617.1]
CE4 (1): CRN13_16215 [ATM21847.1]
CE8 (1): CRN13_17500 [ATM22087.1]
CE9 (1): CRN13_17920 [ATM22160.1]
CE11 (1): CRN13_21450 (LpxC) [ATM22795.1]
CBM34+GH13 (1): CRN13_20140 [ATM22560.1]
CBM41+CBM48+GH13 (1): CRN13_21135 [ATM22735.1]
CBM48+GH13 (4): CRN13_00495 [ATM18993.1]; CRN13_29090 [ATM24373.1]; CRN13_00490 [ATM18992.1]; CRN13_03340 [ATM19518.1]
CBM50 (3): CRN13_04420 [ATM19715.1]; CRN13_03165 [ATM19490.1]; CRN13_08785 [ATM20487.1]

Name of this entry: Klebsiella ornithinolytica FDAARGOS_431.